One subsystem of AGORA2 Bradyrhizobium yuanmingense BR3267, a genome-scale metabolic model of Bradyrhizobium yuanmingense BR3267, version 2.01: 23 reactions and 27 genes.

1. homoserine O-trans-acetylase, EC 2.3.1.31
   Acetyl-CoA + L-homoserine <=> O-Acetyl-L-homoserine + CoA  (cytosol)
   Genes: AOQ72_RS19465 or AOQ72_RS18990
   MetaNetX MNXR3046

2. O-acetylhomoserine (thiol)-lyase, EC 2.5.1.49
   O-Acetyl-L-homoserine + Hydrogen sulfide => Acetate + H+ + L-homocysteine  (cytosol)
   Genes: AOQ72_RS29765 or AOQ72_RS33050 or AOQ72_RS29770 or AOQ72_RS36465 or AOQ72_RS13305 or AOQ72_RS20310
   MetaNetX MNXR30666

3. O-Acetyl-L-homoserine acetate-lyase, EC 2.5.1.49
   O-Acetyl-L-homoserine + Reduced thioredoxin + thiosulfate(2-) <=> Acetate + H+ + L-homocysteine + Sulfite + Oxidized thioredoxin  (cytosol)
   Genes: AOQ72_RS20310 or AOQ72_RS13305 or AOQ72_RS29770 or AOQ72_RS33050 or AOQ72_RS36465 or AOQ72_RS29765
   MetaNetX MNXR93985

4. cysteine synthase (Thiosulfate), EC 2.5.1.47
   O-Acetyl-L-serine + Reduced thioredoxin + thiosulfate(2-) <=> Acetate + L-cysteine + H+ + Sulfite + Oxidized thioredoxin  (cytosol)
   Genes: AOQ72_RS33020 or AOQ72_RS26395 or AOQ72_RS35975
   MetaNetX MNXR82091

5. Cysteine Desulfhydrase, EC 4.4.1.1
   L-cysteine + H2O => Hydrogen sulfide + Ammonium + Pyruvate  (cytosol)
   Genes: AOQ72_RS25415
   MetaNetX MNXR82085

6. cysteine synthase, EC 2.5.1.47
   O-Acetyl-L-serine + Hydrogen sulfide => Acetate + L-cysteine + H+  (cytosol)
   Genes: (AOQ72_RS33020 or AOQ72_RS26395 or AOQ72_RS35975) or AOQ72_RS25455
   MetaNetX MNXR30965

7. O-Acetyl-L-homoserine succinate-lyase (adding cysteine), EC 2.5.1.48
   O-Acetyl-L-homoserine + L-cysteine => Acetate + L-cystathionine + H+  (cytosol)
   Genes: AOQ72_RS21945
   MetaNetX MNXR79604

8. cystathionine b-lyase, EC 4.4.1.8
   L-cystathionine + H2O => L-homocysteine + Ammonium + Pyruvate  (cytosol)
   Genes: AOQ72_RS25415
   MetaNetX MNXR93712

9. Adenosylhomocysteinase, EC 3.3.1.1
   S-Adenosyl-L-homocysteine + H2O <=> Adenosine + L-homocysteine  (cytosol)
   Genes: AOQ72_RS21785
   MetaNetX MNXR578

10. homocysteine S-methyltransferase, EC 2.1.1.10
   S-Adenosyl-L-methionine + L-homocysteine => S-Adenosyl-L-homocysteine + H+ + L-methionine  (cytosol)
   Genes: AOQ72_RS00840
   MetaNetX MNXR2929

11. Methyltransferase, EC 2.1.1.-
   5 Methyltetrahydropteroyltri L glutamate + S-Adenosyl-L-homocysteine + H+ <=> S-Adenosyl-L-methionine + Tetrahydropteroyltri L glutamate  (cytosol)
   Genes: AOQ72_RS28245 or AOQ72_RS10850
   MetaNetX MNXR29256

12. Methionine Adenosyltransferase, EC 2.5.1.6
   ATP + H2O + L-methionine => S-Adenosyl-L-methionine + phosphate + Diphosphate  (cytosol)
   Genes: AOQ72_RS21780
   Rhea 21083; KEGG R00177; MetaNetX MNXR101407

13. L-methionine-S-oxide reductase, reversible, EC 1.8.4.13, 1.8.4.14
   L-Methionine Sulfoxide + Reduced thioredoxin <=> H2O + L-methionine + Oxidized thioredoxin  (cytosol)
   Genes: AOQ72_RS16325 or AOQ72_RS06405
   MetaNetX MNXR83306

14. 5-MethyltetrahydrofolateL-homocysteine S-methyltransferase, EC 2.1.1.13
   5-Methyltetrahydrofolate + L-homocysteine <=> H+ + L-methionine + 5,6,7,8-Tetrahydrofolate  (cytosol)
   Genes: AOQ72_RS17755
   MetaNetX MNXR3495

15. Homocysteine Methyltransferase, EC 2.1.1.10
   L-homocysteine + S-Methyl-L-methionine => H+ + 2 L-methionine  (cytosol)
   Genes: AOQ72_RS00840
   MetaNetX MNXR2930

16. 5 methyltetrahydropteroyltriglutamate homocysteine S methyltransferase, EC 2.1.1.14
   5 Methyltetrahydropteroyltri L glutamate + L-homocysteine => L-methionine + Tetrahydropteroyltri L glutamate  (cytosol)
   Genes: AOQ72_RS10850 or AOQ72_RS28245
   MetaNetX MNXR7613

17. O-succinylhomoserine lyase reversible, EC 4.2.99.9
   L-cysteine + O-Succinyl-L-homoserine <=> L-cystathionine + H+ + Succinate  (cytosol)
   Genes: AOQ72_RS21945
   MetaNetX MNXR15065

18. O-succinylhomoserine lyase (H2S), irreversible, EC 4.2.99.9
   Hydrogen sulfide + O-Succinyl-L-homoserine => H+ + L-homocysteine + Succinate  (cytosol)
   Genes: AOQ72_RS29765 or AOQ72_RS33050 or AOQ72_RS29770 or AOQ72_RS36465 or AOQ72_RS13305 or AOQ72_RS20310
   MetaNetX MNXR32404

19. homoserine O-succinyltransferase, EC 2.3.1.46
   L-homoserine + Succinyl-CoA => CoA + O-Succinyl-L-homoserine  (cytosol)
   Genes: AOQ72_RS33045
   MetaNetX MNXR3051

20. O-succinylhomoserine lyase (elimination)
   H2O + O-Succinyl-L-homoserine => 2-Oxobutanoate + H+ + Ammonium + Succinate  (cytosol)
   Genes: AOQ72_RS21945

21. RE3009C
   Phosphoadenosine phosphosulfate + Reduced thioredoxin => 2 H+ + adenosine 3,5-bismonophosphate(4-) + Sulfite + Oxidized thioredoxin  (cytosol)
   Genes: AOQ72_RS17440 and AOQ72_RS17440
   MetaNetX MNXR83571

22. Serine acetyltransferase (EC 2.3.1.30)
   Acetyl-CoA + L-serine => O-Acetyl-L-serine + CoA  (cytosol)
   Genes: AOQ72_RS16890 or AOQ72_RS28370
   MetaNetX MNXR4808

23. 2-keto-4-methylthiobutyrate transamination, EC 2.6.1.5, 2.6.1.57
   2-keto-4-methylthiobutyrate + L-glutamate => 2-Oxoglutarate + L-methionine  (cytosol)
   Genes: AOQ72_RS22570
   KEGG R07396; MetaNetX MNXR95923

Genes: AOQ72_RS28245, AOQ72_RS10850, AOQ72_RS21785, AOQ72_RS29765, AOQ72_RS33050, AOQ72_RS29770, AOQ72_RS36465, AOQ72_RS13305, AOQ72_RS20310, AOQ72_RS25415, AOQ72_RS33020, AOQ72_RS26395, AOQ72_RS35975, AOQ72_RS25455, AOQ72_RS00840, AOQ72_RS19465, AOQ72_RS18990, AOQ72_RS33045, AOQ72_RS21780, AOQ72_RS21945, AOQ72_RS16325, AOQ72_RS06405, AOQ72_RS17755, AOQ72_RS17440, AOQ72_RS16890, AOQ72_RS28370, AOQ72_RS22570

Subsystem: Methionine and cysteine metabolism